Galactose metabolism in Shinella zoogloeoides

Class: Carbohydrate metabolism. Proteins placed by automatic annotation (unreviewed entries).

Member: UDP-glucose 4-epimerase (EC 5.1.3.2). Genes: galE (GR156_19485, A0A6N8TGU9)
  UDP-alpha-D-glucose = UDP-alpha-D-galactose [RHEA:22168]
